Organism: Anthoceros agrestis
Source: MapMan bin assignment (PLAZA 5.0)

Genes assigned to this bin (1):
- AagrBONN_evm.TU.Sc2ySwM_369.321

MapMan bin: Protein modification > cysteine disulfide formation > chloroplast > protein disulfide isomerase (LQY1)
Identifier: 18.12.2.2
Parent bin: Protein modification > cysteine disulfide formation > chloroplast
